Pyruvate fermentation to lactate in Halobacillus litoralis

Class: Fermentation. Proteins placed by automatic annotation (unreviewed entries).

Sub-pathway: (S)-lactate from pyruvate
Step 1 of 1: L-lactate dehydrogenase (EC 1.1.1.27). Genes: ldh (HLI_19220, A0A410MHM5), ldh (GLV98_00615, A0A845E9H6)
  (S)-lactate + NAD(+) = pyruvate + NADH + H(+) [RHEA:23444]
